Organism: Solanum tuberosum
Source: MapMan bin assignment (PLAZA 5.0)

Genes assigned to this bin (1):
- LOC102605088 (magnesium-chelatase subunit ChlH, chloroplastic)

MapMan bin: Coenzyme metabolism > chlorophyll metabolism > chlorophyll biosynthesis > magnesium-chelatase complex > component CHLH
Identifier: 7.13.1.1.2
Parent bin: Coenzyme metabolism > chlorophyll metabolism > chlorophyll biosynthesis > magnesium-chelatase complex
